Folate Metabolism in Streptomyces caatingaensis CMAA 1322
Subsystem of EMBL GEMs Streptomyces caatingaensis CMAA 1322, a genome-scale metabolic model of Streptomyces caatingaensis CMAA 1322. It holds 15 reactions and 13 genes.
The model file names no subsystems; reactions are grouped by the subsystem or pathway that their identifiers have in BiGG, VMH, KEGG or MetaCyc, so a group may be only a fragment of its pathway.

reaction | equation | compartment | EC | gene rule | PMID
Folate reductase | NADPH + Folate => 7,8-Dihydrofolate + NADP+ | cytosol | 1.5.1.3 | WP_049717552.1 | -
Glycolaldehyde dehydrogenase | Glycolaldehyde + H2O + NAD+ => Glycolate + 2 H+ + NADH | cytosol | 1.2.1.21 | WP_049714335.1 or WP_049716345.1 or WP_049716643.1 | -
2-amino-4-hydroxy-6-hydroxymethyldihydropteridine diphosphokinase | ATP + 2 Amino 4 hydroxy 6 hydroxymethyl 7 8 dihydropteridine => AMP + H+ + 2 Amino 4 hydroxy 6 hydroxymethyl 7 8 dihydropteridine diphosphate | cytosol | - | WP_049716328.1 | -
Dihydropteroate synthase | 4-Aminobenzoate + 2 Amino 4 hydroxy 6 hydroxymethyl 7 8 dihydropteridine diphosphate => Dihydropteroate + Diphosphate | cytosol | 2.5.1.15 | WP_049716328.1 or WP_049716798.1 or WP_078871208.1 | -
Aminomethyltransferase | 5-Formyltetrahydrofolate + H+ => H2O + 5,10-Methenyltetrahydrofolate | cytosol | 2.1.2.10 | WP_049717285.1 or WP_049718813.1 | -
Methenyltetrahydrofolate cyclohydrolase | H2O + 5,10-Methenyltetrahydrofolate <=> 10-Formyltetrahydrofolate + H+ | cytosol | 3.5.4.9 | WP_049716584.1 | -
Formyltetrahydrofolate deformylase | 10-Formyltetrahydrofolate + H2O => Formate + H+ + 5,6,7,8-Tetrahydrofolate | cytosol | 3.5.1.10 | WP_049716554.1 | -
Glycine Cleavage System | Glycine + NAD+ + 5,6,7,8-Tetrahydrofolate => CO2 + 5,10-Methylenetetrahydrofolate + NADH + Ammonium | cytosol | 2.1.2.10 | WP_049717284.1 | -
Methylenetetrahydrofolate dehydrogenase (NADP) | 5,10-Methylenetetrahydrofolate + NADP+ <=> 5,10-Methenyltetrahydrofolate + NADPH | cytosol | 1.5.1.5 | WP_049716584.1 | -
Tetrahydrofolate aminomethyltransferase | H2O + 5,10-Methenyltetrahydrofolate => 5-Formyltetrahydrofolate + H+ | cytosol | 2.1.2.10 | - | -
5 formethyltetrahydrofolate cyclo ligase | 5-Formyltetrahydrofolate + ATP => ADP + 5,10-Methenyltetrahydrofolate + Phosphate | cytosol | 6.3.3.2 | WP_049718813.1 | -
Methylenetetrahydrofolate dehydrogenase  NAD | 5,10-Methylenetetrahydrofolate + NAD+ => 5,10-Methenyltetrahydrofolate + NADH | cytosol | 1.5.1.15 | WP_049716584.1 | -
5,10-methylenetetrahydrofolate reductase (NADH) | 2 H+ + 5,10-Methylenetetrahydrofolate + NADH => 5-Methyltetrahydrofolate + NAD+ | cytosol | 1.5.1.20 | WP_049715476.1 | -
5,10-methylenetetrahydrofolate reductase (NADH) | H+ + 5,10-Methylenetetrahydrofolate + NADH => 5-Methyltetrahydrofolate + NAD+ | cytosol | 1.5.1.20 | WP_049715476.1 | -
5 10 methylenetetrahydrofolatereductase  NADPH | 2 H+ + 5,10-Methylenetetrahydrofolate + NADPH => 5-Methyltetrahydrofolate + NADP+ | cytosol | 1.5.1.20 | WP_049715476.1 | -

Genes: WP_049716328.1, WP_049716798.1, WP_078871208.1, WP_049717552.1, WP_049717285.1, WP_049718813.1, WP_049716554.1, WP_049714335.1, WP_049716345.1, WP_049716643.1, WP_049717284.1, WP_049716584.1, WP_049715476.1